Organism: Oryza sativa ssp. indica
Source: MapMan bin assignment (PLAZA 5.0)

Genes assigned to this bin (1):
- OsR498G0204267800.01

MapMan bin: Protein biosynthesis > translation initiation > eIF2A-eIF5B initiator tRNA carrier complex > component eIF2A
Identifier: 17.4.3.1
Parent bin: Protein biosynthesis > translation initiation > eIF2A-eIF5B initiator tRNA carrier complex
